# Benzoate degradation - Gluconacetobacter diazotrophicus PA1 5 (Brazil)
KEGG pathway gdi00362
Organism: Gluconacetobacter diazotrophicus PA1 5 (Brazil) (Prokaryotes > Bacteria > Alphaproteobacteria > Gluconacetobacter)
The steps and any description are KEGG's general ones. This genome's genes are matched to them by orthology.
Class: Metabolism > Xenobiotics biodegradation and metabolism

[Reactions]
- Cyclohexane-1-carboxylate => trans-4-Hydroxycyclohexanecarboxylate. Cyclohexane-1-carboxylate + 2 Reduced ferredoxin + Oxygen + 2 H+ <=> trans-4-Hydroxycyclohexanecarboxylate + 2 Oxidized ferredoxin + H2O (R13327, EC 1.14.15.40). Catalysed by ferredoxin, 2Fe-2S: fxdB (GDI2370).
- 2-Hydroxy-2,4-pentadienoate => 4-Hydroxy-2-oxopentanoate. 2-Hydroxy-2,4-pentadienoate + H2O <=> 4-Hydroxy-2-oxopentanoate (R02601, EC 4.2.1.80). Catalysed by 2-keto-4-pentenoate hydratase: mhpD (GDI2732).
- 2-Hydroxymuconate <=> gamma-Oxalocrotonate (R03966, EC 5.3.2.6). Catalysed by 4-oxalocrotonate tautomerase: GDI0657.
- 3-Carboxy-cis,cis-muconate => 2-Carboxy-2,5-dihydro-5-oxofuran-2-acetate. 2-Carboxy-2,5-dihydro-5-oxofuran-2-acetate <=> 3-Carboxy-cis,cis-muconate (R03307, EC 5.5.1.2). Catalysed by 3-carboxy-cis,cis-muconate cycloisomerase: pcaB (GDI3627).
- 2-Carboxy-2,5-dihydro-5-oxofuran-2-acetate <=> 2-Oxo-2,3-dihydrofuran-5-acetate. 2-Carboxy-2,5-dihydro-5-oxofuran-2-acetate <=> 2-Oxo-2,3-dihydrofuran-5-acetate + CO2 (R03470, EC 4.1.1.44). Catalysed by 4-carboxymuconolactone decarboxylase: pcaC (GDI2770), GDI2847.
- Parapyruvate => Pyruvate. Parapyruvate <=> 2 Pyruvate (R00008, EC 4.1.3.17). Catalysed by 4-hydroxy-4-methyl-2-oxoglutarate aldolase: GDI0193.
- Acetoacetyl-CoA => Acetyl-CoA. 2 Acetyl-CoA <=> CoA + Acetoacetyl-CoA (R00238, EC 2.3.1.9). Catalysed by acetyl-CoA C-acetyltransferase: GDI1240.
- 4-Carboxy-4-hydroxy-2-oxoadipate <=> Oxaloacetate + Pyruvate (R00350, EC 4.1.3.17). Catalysed by 4-hydroxy-4-methyl-2-oxoglutarate aldolase: GDI0193.
